Organism: Mycobacterium triviale. Proteins placed by automatic annotation (unreviewed entries).

Sub-pathway: 7,8-diaminononanoate from 8-amino-7-oxononanoate (SAM route)
Step 1 of 1: adenosylmethionine--8-amino-7-oxononanoate transaminase (EC 2.6.1.62). Genes: bioA (AWC30_03835, A0A1X2EQ15)
  (8S)-8-amino-7-oxononanoate + S-adenosyl-L-methionine = S-adenosyl-4-methylsulfanyl-2-oxobutanoate + (7R,8S)-7,8-diammoniononanoate [RHEA:16861]

Sub-pathway: biotin from 7,8-diaminononanoate
Step 1 of 2: dethiobiotin synthase (EC 6.3.3.3). Genes: bioD (AWC30_03845, A0A1X2EPK7)
  (7R,8S)-7,8-diammoniononanoate + CO2 + ATP = (4R,5S)-dethiobiotin + ADP + phosphate + 3 H(+) [RHEA:15805]
Step 2 of 2: biotin synthase (EC 2.8.1.6). Genes: bioB (AWC30_03860, A0A1X2EPQ8)
  (4R,5S)-dethiobiotin + (sulfur carrier)-SH + 2 reduced [2Fe-2S]-[ferredoxin] + 2 S-adenosyl-L-methionine = (sulfur carrier)-H + biotin + 2 5'-deoxyadenosine + 2 L-methionine + 2 oxidized [2Fe-2S]-[ferredoxin] [RHEA:22060]

Pathway: biotin biosynthesis (cofactor biosynthesis) in Mycobacterium triviale.
